Selenocompound metabolism - Sinimarinibacterium sp. NLF-5-8
KEGG pathway sini00450
Organism: Sinimarinibacterium sp. NLF-5-8 (Prokaryotes > Bacteria > other Gammaproteobacteria > Sinimarinibacterium)
Genes are placed on KEGG's reference pathway by orthology. The organism may not use every step.
Class: Metabolism > Metabolism of other amino acids

Reactions
* L-Selenocysteine => L-Alanine + Hydrogen selenide. L-Selenocysteine + Reduced acceptor <=> Hydrogen selenide + L-Alanine + Acceptor (R03599, EC 4.4.1.16). Catalysed by cysteine desulfurase / selenocysteine lyase: sufS (GT972_15150).
* Selenate => Adenylyl selenate. ATP + Selenate <=> Diphosphate + Adenylyl selenate (R04929, EC 2.7.7.4). Catalysed by sulfate adenylyltransferase: sat (GT972_14470).
* L-Selenocysteine => L-Selenocystathionine. O-Phosphorylhomoserine + L-Selenocysteine <=> L-Selenocystathionine + Orthophosphate (R04944, EC 2.5.1.48). Catalysed by cystathionine gamma-synthase: GT972_13000.
* Selenohomocysteine => L-Selenomethionine. Selenohomocysteine + 5-Methyltetrahydropteroyltri-L-glutamate <=> L-Selenomethionine + Tetrahydropteroyltri-L-glutamate (R09365, EC 2.1.1.13, 2.1.1.14). Catalysed by 5-methyltetrahydrofolate--homocysteine methyltransferase: metH (GT972_12200); 5-methyltetrahydropteroyltriglutamate--homocysteine methyltransferase: metE (GT972_12975).
* L-Selenomethionine => Selenomethionyl-tRNA(Met). ATP + L-Selenomethionine + tRNA(Met) <=> AMP + Diphosphate + Selenomethionyl-tRNA(Met) (R04773, EC 6.1.1.10). Catalysed by methionyl-tRNA synthetase: metG (GT972_04865).
* L-Selenocysteine => L-Selenocystathionine. O-Succinyl-L-homoserine + L-Selenocysteine <=> L-Selenocystathionine + Succinate (R04946, EC 2.5.1.48). Catalysed by cystathionine gamma-synthase: GT972_13000.
* Selenite => Hydrogen selenide. Hydrogen selenide + 3 NADP+ + 3 H2O <=> Selenite + 3 NADPH + 5 H+ (R03596, EC 1.8.1.9). Catalysed by thioredoxin reductase (NADPH): trxB (GT972_14475).
* Methylselenic acid => Methaneselenol. 2 NADPH + 2 H+ + Methylselenic acid <=> 2 NADP+ + 2 H2O + Methaneselenol (R09372, EC 1.8.1.9). Catalysed by thioredoxin reductase (NADPH): trxB.
